MapMan bin: Protein biosynthesis > translation initiation > Pre-Initiation Complex (PIC) module > eIF3 mRNA-to-PIC binding complex > component eIF3d
Species: Cenchrus purpureus
Database: MapMan bin assignment (PLAZA 5.0)
Identifier: 17.4.1.3.4
Parent bin: Protein biosynthesis > translation initiation > Pre-Initiation Complex (PIC) module > eIF3 mRNA-to-PIC binding complex

Genes assigned to this bin (5):
- GWHGAORA044193
- GWHGAORA003923
- GWHGAORA032152
- GWHGAORA038845
- GWHGAORA003914
